Isopentenyl diphosphate biosynthesis via DXP pathway in Neisseria animalis

Class: Isoprenoid biosynthesis. Proteins placed by automatic annotation (unreviewed entries).

Sub-pathway: isopentenyl diphosphate from 1-deoxy-D-xylulose 5-phosphate
Step 1 of 6: 1-deoxy-D-xylulose-5-phosphate reductoisomerase (EC 1.1.1.267). Genes: dxr (D0T90_03995, A0A5P3MTS1)
  2-C-methyl-D-erythritol 4-phosphate + NADP(+) = 1-deoxy-D-xylulose 5-phosphate + NADPH + H(+) [RHEA:13717]
Step 2 of 6: 2-C-methyl-D-erythritol 4-phosphate cytidylyltransferase (EC 2.7.7.60). Genes: ispD (D0T90_00535, A0A5P3MQV8)
  2-C-methyl-D-erythritol 4-phosphate + CTP + H(+) = 4-CDP-2-C-methyl-D-erythritol + diphosphate [RHEA:13429]
Step 3 of 6: 4-(cytidine 5'-diphospho)-2-C-methyl-D-erythritol kinase (EC 2.7.1.148). Genes: ispE (D0T90_09510, A0A5P3MV72)
  4-CDP-2-C-methyl-D-erythritol + ATP = 4-CDP-2-C-methyl-D-erythritol 2-phosphate + ADP + H(+) [RHEA:18437]
Step 4 of 6: 2-C-methyl-D-erythritol 2,4-cyclodiphosphate synthase (EC 4.6.1.12). Genes: ispF (D0T90_09420, A0A5P3MSR5)
  4-CDP-2-C-methyl-D-erythritol 2-phosphate = 2-C-methyl-D-erythritol 2,4-cyclic diphosphate + CMP [RHEA:23864]
Step 5 of 6: (E)-4-hydroxy-3-methylbut-2-enyl-diphosphate synthase (flavodoxin) (EC 1.17.7.3). Genes: ispG (D0T90_00900, A0A5P3MQA4)
  (2E)-4-hydroxy-3-methylbut-2-enyl diphosphate + oxidized [flavodoxin] + H2O + 2 H(+) = 2-C-methyl-D-erythritol 2,4-cyclic diphosphate + reduced [flavodoxin] [RHEA:43604]
Step 6 of 6: 4-hydroxy-3-methylbut-2-enyl diphosphate reductase (EC 1.17.7.4). Genes: ispH (D0T90_06545, A0A5P3MRM8)
  dimethylallyl diphosphate + 2 oxidized [2Fe-2S]-[ferredoxin] + H2O = (2E)-4-hydroxy-3-methylbut-2-enyl diphosphate + 2 reduced [2Fe-2S]-[ferredoxin] + 2 H(+) [RHEA:24825]
  isopentenyl diphosphate + 2 oxidized [2Fe-2S]-[ferredoxin] + H2O = (2E)-4-hydroxy-3-methylbut-2-enyl diphosphate + 2 reduced [2Fe-2S]-[ferredoxin] + 2 H(+) [RHEA:24488]
